# Protein biosynthesis > organelle machinery > plastidial ribosome > small ribosomal subunit proteome > component psRPS20

Organism: Amborella trichopoda
Source: MapMan bin assignment (PLAZA 5.0)

Genes assigned to this bin (1):
- ATR0737G141

Identifier: 17.7.2.2.20
Parent bin: Protein biosynthesis > organelle machinery > plastidial ribosome > small ribosomal subunit proteome
